Path2Models BMID000000140280: Fluorobenzoate degradation
Organism: Mycobacterium intracellulare MOTT-64
2 reactions and 2 genes.
The model assigns no subsystems; reactions are grouped by the KEGG pathway of their KEGG reaction, so a group may be only a fragment of its pathway. Arrows are two-way because the pipeline did not curate directions.

- H2O + 4-Fluoromuconolactone ⇌ 2 H(+) + maleylacetate + fluoride in the intracellular. 4-fluoromuconolactone lactonohydrolase (EC 3.1.1.45), encoded by OCQ_RS11265 [OCQ_22900] or OCQ_RS17525 [OCQ_36000].
- H2O + 5-Fluoromuconolactone ⇌ 2 H(+) + maleylacetate + fluoride in the intracellular. 5-fluoromuconolactone lactonohydrolase (EC 3.1.1.45), encoded by OCQ_RS11265 [OCQ_22900] or OCQ_RS17525 [OCQ_36000].